A KEGG organism pathway
Organism: Thermodesulfatator indicus (Prokaryotes > Bacteria > Thermodesulfobacteriota > Thermodesulfatator)
Derived from the reference map by orthology, which does not show that the pathway is active here.

Reaction sequence 1 (genes listed for only part of it):
1. Pyruvate => (R)-2-Methylmalate. Reaction R07399. No gene is listed for this step.
2. (R)-2-Methylmalate <=> 2-Methylmaleate. (R)-2-Methylmalate <=> 2-Methylmaleate + H2O (R03896, EC 4.2.1.35). Catalysed by 3-isopropylmalate/(R)-2-methylmalate dehydratase large subunit: Thein_1854; 3-isopropylmalate/(R)-2-methylmalate dehydratase small subunit: Thein_1855.
3. 2-Methylmaleate <=> D-erythro-3-Methylmalate. 2-Methylmaleate + H2O <=> D-erythro-3-Methylmalate (R03898, EC 4.2.1.35). Catalysed by 3-isopropylmalate/(R)-2-methylmalate dehydratase large subunit: Thein_1854; 3-isopropylmalate/(R)-2-methylmalate dehydratase small subunit: Thein_1855.
4. D-erythro-3-Methylmalate <=> 2-Oxobutanoate. 2-Oxobutanoate + CO2 + NADH + H+ <=> D-erythro-3-Methylmalate + NAD+ (R00994, EC 1.1.1.85). Catalysed by 3-isopropylmalate dehydrogenase: Thein_0253.

Further reactions:
- Pyruvate => (S)-2-Acetolactate. (S)-2-Acetolactate + CO2 <=> 2 Pyruvate (R00226, EC 2.2.1.6). Catalysed by acetolactate synthase I/II/III large subunit: Thein_1918; acetolactate synthase I/III small subunit: Thein_1919.

The pathway described above: C5-Branched dibasic acid metabolism - Thermodesulfatator indicus
KEGG pathway tid00660
Class: Metabolism > Carbohydrate metabolism
